N-acylneuraminate-9-phosphatase (N-acetylneuraminic acid phosphatase, NANP, UniProt A7YWM8)

Organism: Bos taurus

Reactions catalysed
N-Acetylneuraminate 9-phosphate + Water => N-Acetylneuraminic acid + Phosphate